A KEGG organism pathway
Organism: Xanthomonas medicagonis (Prokaryotes > Bacteria > other Gammaproteobacteria > Xanthomonas)
Derived from the reference map by orthology, which does not show that the pathway is active here.
Only part of this genome's gene assignments is listed here.

## Reaction sequence 1
1) L-Glutamate => gamma-L-Glutamyl-L-cysteine. ATP + L-Glutamate + L-Cysteine <=> ADP + Orthophosphate + gamma-L-Glutamyl-L-cysteine (R00894, EC 6.3.2.2). Catalysed by glutamate---cysteine ligase: AB3X07_04435.
2) gamma-L-Glutamyl-L-cysteine => Glutathione. ATP + gamma-L-Glutamyl-L-cysteine + Glycine <=> ADP + Orthophosphate + Glutathione (R00497, EC 6.3.2.3). Catalysed by glutathione synthase: gshB (AB3X07_06705).

## Further reactions
- NADPH + Glutathione disulfide => NADP+ + Glutathione. 2 Glutathione + NADP+ <=> Glutathione disulfide + NADPH + H+ (R00115, EC 1.8.1.7). Catalysed by glutathione reductase (NADPH): gorA (AB3X07_15205).
- Glutathione => Glutathione disulfide. Hydrogen peroxide + 2 Glutathione <=> Glutathione disulfide + 2 H2O (R00274, EC 1.11.1.9). Catalysed by glutathione peroxidase: AB3X07_00775, AB3X07_09495, AB3X07_13915.
- Glutathione => Cys-Gly + L-Glutamate. Glutathione + H2O <=> Cys-Gly + L-Glutamate (R00494, EC 3.4.19.13). Catalysed by gamma-glutamyltranspeptidase / glutathione hydrolase: ggt (AB3X07_04910), ggt (AB3X07_13710).
- Cys-Gly => Glycine + L-Cysteine. Cys-Gly + H2O <=> L-Cysteine + Glycine (R00899, EC 3.4.11.1). Catalysed by leucyl aminopeptidase: AB3X07_19165, AB3X07_21505.
- Glutathione + L-Amino acid => (5-L-Glutamyl)-L-amino acid + Cys-Gly. Glutathione + L-Amino acid <=> Cys-Gly + (5-L-Glutamyl)-L-amino acid (R01262, EC 2.3.2.2). Catalysed by gamma-glutamyltranspeptidase / glutathione hydrolase: ggt.
- RX + Glutathione => R-S-Glutathione. RX + Glutathione <=> Halide + R-S-Glutathione (R03522, EC 2.5.1.18). Catalysed by glutathione S-transferase: AB3X07_00760, AB3X07_06305, AB3X07_09085, AB3X07_09170, AB3X07_14060, AB3X07_14580, AB3X07_15955, AB3X07_16100, AB3X07_17030, AB3X07_17665, AB3X07_18275.
- R-S-Glutathione => R-S-Cysteinylglycine + L-Glutamate. R-S-Glutathione + H2O <=> R-S-Cysteinylglycine + L-Glutamate (R03916, EC 2.3.2.2). Catalysed by gamma-glutamyltranspeptidase / glutathione hydrolase: ggt.
- R-S-Cysteinylglycine => S-Substituted L-cysteine + Glycine. R-S-Cysteinylglycine + H2O <=> S-Substituted L-cysteine + Glycine (R04951, EC 3.4.11.1). Catalysed by leucyl aminopeptidase: AB3X07_19165, AB3X07_21505.
- Glutathione => Glutathione disulfide. 2 Glutathione + ROOH <=> Glutathione disulfide + H2O + ROH (R12578, EC 1.11.1.27). Catalysed by glutaredoxin/glutathione-dependent peroxiredoxin: AB3X07_16815.
- NADP+ => NADPH. Isocitrate + NADP+ <=> 2-Oxoglutarate + CO2 + NADPH + H+ (R00267, EC 1.1.1.42). Catalysed by isocitrate dehydrogenase: AB3X07_03120.
- NADP+ => NADPH. 6-Phospho-D-gluconate + NADP+ <=> D-Ribulose 5-phosphate + CO2 + NADPH + H+ (R01528, EC 1.1.1.44). Catalysed by 6-phosphogluconate dehydrogenase: gnd (AB3X07_04215).
- NADP+ => NADPH. beta-D-Glucose 6-phosphate + NADP+ <=> D-Glucono-1,5-lactone 6-phosphate + NADPH + H+ (R02736, EC 1.1.1.363, 1.1.1.49). Catalysed by glucose-6-phosphate 1-dehydrogenase: zwf (AB3X07_13220), zwf (AB3X07_22005).
- Putrescine => Spermidine. S-Adenosylmethioninamine + Putrescine <=> 5'-Methylthioadenosine + Spermidine (R01920, EC 2.5.1.16). Catalysed by spermidine synthase: speE (AB3X07_02595), AB3X07_09590.
- Cadaverine => Aminopropylcadaverine. S-Adenosylmethioninamine + Cadaverine <=> 5'-Methylthioadenosine + Aminopropylcadaverine (R08359, EC 2.5.1.16). Catalysed by spermidine synthase: speE, AB3X07_09590.

The pathway described above: Glutathione metabolism - Xanthomonas medicagonis
KEGG pathway xmd00480
Class: Metabolism > Metabolism of other amino acids

## Modules complete in this genome
- Glutathione biosynthesis, glutamate => glutathione (M00118)
